Organism: Brassica napus
Source: MapMan bin assignment (PLAZA 5.0)

Genes assigned to this bin (2):
- A06p02680
- C06p06300

MapMan bin: Photosynthesis > photophosphorylation > chlororespiration > NADH dehydrogenase-like (NDH) complex > assembly and maintenance > assembly factor (CRR41)
Identifier: 1.1.8.1.6.8
Parent bin: Photosynthesis > photophosphorylation > chlororespiration > NADH dehydrogenase-like (NDH) complex > assembly and maintenance
